One subsystem of 54006.4 (emmamglass/ProbioticsAndWomensHealth), a genome-scale metabolic model of Aedoeadaptatus ivorii: 8 reactions and 8 genes.
The model file names no subsystems; reactions are grouped by the subsystem or pathway that their identifiers have in BiGG, VMH, KEGG or MetaCyc, so a group may be only a fragment of its pathway.
Gene identifiers with a prefix, such as piv:NCTC13079_00588, appear to be sequence matches in KEGG and can belong to other species.

- 5'-Deoxy-5-fluorocytidine + H2O + H+ <=> Doxifluridine + NH3 in the cytosol. 5'-deoxy-5-fluorocytidine aminohydrolase (EC 3.5.4.5), encoded by piv:NCTC13079_00588.
- Floxuridine + ATP <=> 5-Fluorodeoxyuridine monophosphate + ADP + H+ in the cytosol. ATP:5-fluorodeoxyuridine 5'-phosphotransferase (EC 2.7.1.21), encoded by piv:NCTC13079_00508.
- 6-Methylmercaptopurine + PRPP <=> 6-Methylthioinosine-5'-monophosphate + PPi + H+ in the cytosol. 6-Methylthiopurine 5'-Monophosphate Ribonucleotide:Diphosphate Phospho-D-Ribosyltransferase (EC 2.4.2.8), encoded by piv:NCTC13079_00544 or piv:NCTC13079_01003.
- Mercaptopurine + PRPP <=> 6-Thioinosine 5'-monophosphate + PPi + H+ in the cytosol. 6-Thioinosine 5'-Monophosphate:Diphosphate Phospho-D-Ribosyltransferase (EC 2.4.2.8), encoded by piv:NCTC13079_00544 or piv:NCTC13079_01003.
- H2O + NAD + 6-Thioinosine 5'-monophosphate <=> 6-Thioxanthine 5'-monophosphate + NADH + H+ in the cytosol. 6-thioinosine 5'-monophosphate:NAD+ oxidoreductase (EC 1.1.1.205), encoded by piv:NCTC13079_00758 or atm:ANT_08520.
- H2O + ATP + L-Glutamine + 6-Thioxanthine 5'-monophosphate <=> 6-Thioguanosine monophosphate + PPi + AMP + L-Glutamate + 3 H+ in the cytosol. 6-Thioxanthine 5'-Monophosphate:L-Glutamine Amido-Ligase (Amp-Forming) (EC 6.3.5.2), encoded by piv:NCTC13079_01560.
- Thioguanine + PRPP <=> 6-Thioguanosine monophosphate + PPi + H+ in the cytosol. 6-Thioguanosine Monophosphate:Diphosphate Phospho-D-Ribosyltransferase (EC 2.4.2.8), encoded by piv:NCTC13079_00544 or piv:NCTC13079_01003.
- 5-Fluorouridine + ATP <=> 5-Fluorouridine monophosphate + ADP + H+ in the cytosol. ATP:5-fluorouridine 5'-phosphotransferase (EC 2.7.1.48), encoded by piv:NCTC13079_00911.

Subsystem: Drug metabolism - other enzymes